Pathway: Biosynthesis of various plant secondary metabolites - Vibrio tapetis subsp. tapetis
KEGG pathway vta00999
Organism: Vibrio tapetis subsp. tapetis (Prokaryotes > Bacteria > other Gammaproteobacteria > Vibrio)
Projected from a reference pathway through KEGG orthologs, so not all of it need apply to this organism.
Class: Metabolism > Biosynthesis of other secondary metabolites

## Reactions
- L-Methionine => S-Adenosyl-L-methionine. Orthophosphate + Diphosphate + S-Adenosyl-L-methionine <=> ATP + L-Methionine + H2O (R00177, EC 2.5.1.6). Catalysed by S-adenosylmethionine synthetase: metK (A0045).
- cis-beta-D-Glucosyl-2-hydroxycinnamate => cis-2-Hydroxycinnamate. cis-beta-D-Glucosyl-2-hydroxycinnamate + H2O <=> cis-2-Hydroxycinnamate + D-Glucose (R04998, EC 3.2.1.21). Catalysed by beta-glucosidase: B1619, B0999.
- 3-Dehydroshikimate => 3,5-Dehydroshikimate. 3-Dehydroshikimate + NADP+ <=> 3,5-Dehydroshikimate + NADPH + H+ (R12885, EC 1.1.1.25). Catalysed by shikimate dehydrogenase: aroE (A3325).
